# Chromatin organisation > nucleosome remodeling > SWI/SNF chromatin remodeling complexes > plant-specific components > component G2481-1

Organism: Marchantia polymorpha
Source: MapMan bin assignment (MapMan store resource 538)

Genes assigned to this bin (1):
- mapoly0052s0086

Identifier: 12.4.1.3.2
Parent bin: Chromatin organisation > nucleosome remodeling > SWI/SNF chromatin remodeling complexes > plant-specific components
